Pathway: Glyoxylate and dicarboxylate metabolism - Stygiolobus caldivivus
KEGG pathway csty00630
Organism: Stygiolobus caldivivus (Prokaryotes > Archaea > Thermoproteota > Stygiolobus)
Projected from a reference pathway through KEGG orthologs, so not all of it need apply to this organism.
Class: Metabolism > Carbohydrate metabolism

[Propanoyl-CoA metabolism, propanoyl-CoA => succinyl-CoA (module M00741, complete in this genome)]
1) Propanoyl-CoA => (S)-Methylmalonyl-CoA. ATP + Propanoyl-CoA + HCO3- <=> ADP + Orthophosphate + (S)-Methylmalonyl-CoA (R01859, EC 6.4.1.3). Catalysed by acetyl-CoA/propionyl-CoA carboxylase: KN1_17390; acetyl-CoA/propionyl-CoA carboxylase: KN1_17410; biotin carboxyl carrier protein: KN1_17400.
2) (S)-Methylmalonyl-CoA => (R)-Methylmalonyl-CoA. (R)-Methylmalonyl-CoA <=> (S)-Methylmalonyl-CoA (R02765, EC 5.1.99.1). Catalysed by methylmalonyl-CoA/ethylmalonyl-CoA epimerase: KN1_08200.
3) (R)-Methylmalonyl-CoA <=> Succinyl-CoA (R00833, EC 5.4.99.2). Catalysed by methylmalonyl-CoA mutase, N-terminal domain: KN1_08210; methylmalonyl-CoA mutase, C-terminal domain: KN1_05140.

[Glyoxylate cycle (module M00012, partly present)]
1) Acetyl-CoA + Oxaloacetate <=> Citrate. Citrate + CoA <=> Acetyl-CoA + H2O + Oxaloacetate (R00351, EC 2.3.3.1, 2.3.3.5). Catalysed by citrate synthase: KN1_17470, KN1_22340.
2) Citrate <=> cis-Aconitate. Citrate <=> cis-Aconitate + H2O (R01325, EC 4.2.1.3). Catalysed by aconitate hydratase: KN1_21830.
3) cis-Aconitate <=> Isocitrate. Isocitrate <=> cis-Aconitate + H2O (R01900, EC 4.2.1.3). Catalysed by aconitate hydratase: KN1_21830.
4) Isocitrate => Glyoxylate. Reaction R00479. No gene is listed for this step.
5) Acetyl-CoA + Glyoxylate => (S)-Malate. Reaction R00472 or R00473 then R10612. No gene is listed for this step.
6) (S)-Malate <=> Oxaloacetate. (S)-Malate + NAD+ <=> Oxaloacetate + NADH + H+ (R00342, EC 1.1.1.37). Catalysed by malate dehydrogenase: KN1_22300.

[Further reactions]
- Acetyl-CoA => Acetoacetyl-CoA. 2 Acetyl-CoA <=> CoA + Acetoacetyl-CoA (R00238, EC 2.3.1.9). Catalysed by acetyl-CoA C-acetyltransferase: KN1_03100, KN1_09240, KN1_09720, KN1_09730, KN1_25790.
- (2S)-Ethylmalonyl-CoA <=> (2R)-Ethylmalonyl-CoA (R09979, EC 5.1.99.1). Catalysed by methylmalonyl-CoA/ethylmalonyl-CoA epimerase: KN1_08200.
- 2-Phosphoglycolate => Glycolate. 2-Phosphoglycolate + H2O <=> Glycolate + Orthophosphate (R01334, EC 3.1.3.18). Catalysed by phosphoglycolate phosphatase: KN1_26150.
- Glycolate + Oxygen <=> Glyoxylate + Hydrogen peroxide (R00475, EC 1.1.3.15). Catalysed by glycolate dehydrogenase FAD-linked subunit: KN1_07380, KN1_17550, KN1_29300.
- Glycine => L-Serine. 5,10-Methylenetetrahydrofolate + Glycine + H2O <=> Tetrahydrofolate + L-Serine (R00945, EC 2.1.2.1). Catalysed by glycine hydroxymethyltransferase: KN1_25820.
- Hydroxypyruvate => D-Glycerate. D-Glycerate + NAD+ <=> Hydroxypyruvate + NADH + H+ (R01388, EC 1.1.1.26). Catalysed by glyoxylate reductase: KN1_05890.
- Glycine => Ammonia. Glycine + Tetrahydrofolate + NAD+ <=> 5,10-Methylenetetrahydrofolate + Ammonia + CO2 + NADH + H+ (R01221, EC 1.4.1.27). Catalysed by glycine cleavage system P protein (glycine dehydrogenase) subunit 1: KN1_25390; glycine cleavage system P protein (glycine dehydrogenase) subunit 2: KN1_25380; dihydrolipoyl dehydrogenase: KN1_03970, KN1_04140, KN1_23580, KN1_26850; glycine cleavage system T protein (aminomethyltransferase): KN1_25400; glycine cleavage system H protein: KN1_04300, KN1_04310, KN1_25410.
- Formate <=> CO2. Formate + NAD+ <=> H+ + CO2 + NADH (R00519, EC 1.17.1.9). Catalysed by formate dehydrogenase major subunit: KN1_14410.
- Glycolate => Glyoxylate. Glycolate + Acceptor <=> Glyoxylate + Reduced acceptor (R00476, EC 1.1.99.14). Catalysed by glycolate dehydrogenase FAD-linked subunit: KN1_07380, KN1_17550, KN1_29300.
- Glycolate <=> Glyoxylate. Glycolate + NAD+ <=> Glyoxylate + NADH + H+ (R00717, EC 1.1.1.26). Catalysed by glyoxylate reductase: KN1_05890.
- L-Glutamate => L-Glutamine. ATP + L-Glutamate + Ammonia <=> ADP + Orthophosphate + L-Glutamine (R00253, EC 6.3.1.2). Catalysed by glutamine synthetase: KN1_08050, KN1_20800, KN1_28150.
- D-Glycerate => 2-Phospho-D-glycerate. D-Glycerate + ATP <=> 2-Phospho-D-glycerate + ADP (R08572, EC 2.7.1.165). Catalysed by glycerate 2-kinase: KN1_04600.
- Acetate => Acetyl-CoA. ATP + Acetate + CoA <=> AMP + Diphosphate + Acetyl-CoA (R00235, EC 6.2.1.1). Catalysed by acetyl-CoA synthetase: KN1_05590, KN1_09500, KN1_09760, KN1_24730, KN1_28560.

[Modules complete in this genome]
- Propanoyl-CoA metabolism, propanoyl-CoA => succinyl-CoA (M00741)
- Glycine cleavage system (M00621)
